Organism: Homo sapiens

Components:
- CD6 (T-cell differentiation antigen CD6, UniProt P30203)
- VEZF1 (Vascular endothelial zinc finger 1, UniProt Q14119)
- PTRH1 (Peptidyl-tRNA hydrolase, UniProt Q86Y79)
- DZIP1 (Cilium assembly protein DZIP1, UniProt Q86YF9)
- DZIP1L (Cilium assembly protein DZIP1L, UniProt Q8IYY4)
- MYNN (Myoneurin, UniProt Q9NPC7)

hu.MAP: huMAP3_07095.1
Evidence: machine learning method evidence used in automatic assertion (ECO:0008004)

Complex: Predicted complex CD6-DZIP1-DZIP1L-MYNN and others
Complex Portal accession: CPX-11116